# Nitrogen metabolism - Campylobacter armoricus
KEGG pathway carm00910
Organism: Campylobacter armoricus (Prokaryotes > Bacteria > Campylobacterota > Campylobacter)
Derived from the reference map by orthology, which does not show that the pathway is active here.
Class: Metabolism > Energy metabolism

Reactions
Ammonia => L-Glutamine. ATP + L-Glutamate + Ammonia <=> ADP + Orthophosphate + L-Glutamine (R00253, EC 6.3.1.2). Catalysed by glutamine synthetase: glnA (CARM_1031).
CO2 => HCO3-. HCO3- + H+ <=> CO2 + H2O (R10092, EC 4.2.1.1). Catalysed by carbonic anhydrase: canB (CARM_1533); carbonic anhydrase: cah (CARM_1544).
2-Nitropropane => Nitrite. Ethylnitronate + Oxygen + Reduced FMN <=> Acetaldehyde + Nitrite + FMN + H2O (R00025, EC 1.13.12.16). Catalysed by nitronate monooxygenase: npd (CARM_0682).
Nitrile => Ammonia. Nitrile + 2 H2O <=> Carboxylate + Ammonia (R00540, EC 3.5.5.1). Catalysed by nitrilase: CARM_1179.
